LPS lipid A biosynthesis in Chitinophaga dinghuensis

Class: Bacterial outer membrane biogenesis. Proteins placed by automatic annotation (unreviewed entries).

Member: UDP-3-O-(3-hydroxymyristoyl)glucosamine N-acyltransferase (EC 2.3.1.191). Genes: lpxD (CLV59_102695, A0A327W935)
  a UDP-3-O-[(3R)-3-hydroxyacyl]-alpha-D-glucosamine + a (3R)-hydroxyacyl-[ACP] = a UDP-2-N,3-O-bis[(3R)-3-hydroxyacyl]-alpha-D-glucosamine + holo-[ACP] + H(+) [RHEA:53836]
